Organism: Histidinibacterium lentulum. Proteins placed by automatic annotation (unreviewed entries).

Sub-pathway: isopentenyl diphosphate from 1-deoxy-D-xylulose 5-phosphate
Step 1 of 6: 1-deoxy-D-xylulose-5-phosphate reductoisomerase (EC 1.1.1.267). Genes: dxr (EAT49_02100, A0A3N2R9R8)
  2-C-methyl-D-erythritol 4-phosphate + NADP(+) = 1-deoxy-D-xylulose 5-phosphate + NADPH + H(+) [RHEA:13717]
Step 2 of 6: 2-C-methyl-D-erythritol 4-phosphate cytidylyltransferase (EC 2.7.7.60). Genes: ispD (EAT49_15580, A0A3N2QV40)
  2-C-methyl-D-erythritol 4-phosphate + CTP + H(+) = 4-CDP-2-C-methyl-D-erythritol + diphosphate [RHEA:13429]
Step 3 of 6: 4-(cytidine 5'-diphospho)-2-C-methyl-D-erythritol kinase (EC 2.7.1.148). Genes: ispE (EAT49_14165, A0A3N2QVU4)
  4-CDP-2-C-methyl-D-erythritol + ATP = 4-CDP-2-C-methyl-D-erythritol 2-phosphate + ADP + H(+) [RHEA:18437]
Step 4 of 6: 2-C-methyl-D-erythritol 2,4-cyclodiphosphate synthase (EC 4.6.1.12). Genes: ispF (EAT49_00880, A0A3N2R935)
  4-CDP-2-C-methyl-D-erythritol 2-phosphate = 2-C-methyl-D-erythritol 2,4-cyclic diphosphate + CMP [RHEA:23864]
Step 5 of 6: (E)-4-hydroxy-3-methylbut-2-enyl-diphosphate synthase (flavodoxin) (EC 1.17.7.3). Genes: ispG (EAT49_00615, A0A3N2R988)
  (2E)-4-hydroxy-3-methylbut-2-enyl diphosphate + oxidized [flavodoxin] + H2O + 2 H(+) = 2-C-methyl-D-erythritol 2,4-cyclic diphosphate + reduced [flavodoxin] [RHEA:43604]
Step 6 of 6: 4-hydroxy-3-methylbut-2-enyl diphosphate reductase (EC 1.17.7.4). Genes: ispH (EAT49_10360, A0A3N2R5N6)
  dimethylallyl diphosphate + 2 oxidized [2Fe-2S]-[ferredoxin] + H2O = (2E)-4-hydroxy-3-methylbut-2-enyl diphosphate + 2 reduced [2Fe-2S]-[ferredoxin] + 2 H(+) [RHEA:24825]
  isopentenyl diphosphate + 2 oxidized [2Fe-2S]-[ferredoxin] + H2O = (2E)-4-hydroxy-3-methylbut-2-enyl diphosphate + 2 reduced [2Fe-2S]-[ferredoxin] + 2 H(+) [RHEA:24488]

Pathway: isopentenyl diphosphate biosynthesis via DXP pathway (isoprenoid biosynthesis) in Histidinibacterium lentulum.
